Tetrahydrofolate interconversion in Agromyces atrinae

Class: One-carbon metabolism. Proteins placed by automatic annotation (unreviewed entries).

Member: glycine hydroxymethyltransferase (EC 2.1.2.1). Genes: glyA (ESP50_05815, A0A4Q2MAF2)
  (6R)-5,10-methylene-5,6,7,8-tetrahydrofolate + glycine + H2O = (6S)-5,6,7,8-tetrahydrofolate + L-serine [RHEA:15481]
Member: methylenetetrahydrofolate reductase (NADH) (EC 1.5.1.54); methylenetetrahydrofolate reductase [NAD(P)H] (EC 1.5.1.20). Genes: ESP50_04205 (A0A4V1R2H1)
  (6S)-5-methyl-5,6,7,8-tetrahydrofolate + NAD(+) = (6R)-5,10-methylene-5,6,7,8-tetrahydrofolate + NADH + H(+) [RHEA:19821]
Member: methylenetetrahydrofolate dehydrogenase (NADP(+)) (EC 1.5.1.5); methenyltetrahydrofolate cyclohydrolase (EC 3.5.4.9). Genes: folD (ESP50_05810, A0A4Q2MBN7)
  (6R)-5,10-methylene-5,6,7,8-tetrahydrofolate + NADP(+) = (6R)-5,10-methenyltetrahydrofolate + NADPH [RHEA:22812]
  (6R)-5,10-methenyltetrahydrofolate + H2O = (6R)-10-formyltetrahydrofolate + H(+) [RHEA:23700]
